Organism: Coffea canephora
Source: MapMan bin assignment (PLAZA 5.0)

Genes assigned to this bin (2):
- Cc01_g20930
- Cc01_g18530

MapMan bin: Protein modification > ADP-ribosylation > protein ADP-ribosyltransferase (PARP)
Identifier: 18.5.1
Parent bin: Protein modification > ADP-ribosylation
